DUMP biosynthesis in Terfezia boudieri ATCC MYA-4762

Class: Pyrimidine metabolism. Proteins placed by automatic annotation (unreviewed entries).

Sub-pathway: dUMP from dCTP (dUTP route)
Step 2 of 2: dUTP diphosphatase (EC 3.6.1.23). Genes: L211DRAFT_752071 (A0A3N4LZQ3)
  dUTP + H2O = dUMP + diphosphate + H(+) [RHEA:10248]
